MapMan bin: Vesicle trafficking > post-Golgi trafficking > vesicle tethering > GARP/EARP complexes > component VPS53/HIT1
Species: Oryza sativa ssp. japonica
Database: MapMan bin assignment (PLAZA 5.0)
Identifier: 22.3.4.8.3
Parent bin: Vesicle trafficking > post-Golgi trafficking > vesicle tethering > GARP/EARP complexes

Genes assigned to this bin (1):
- LOC4324975 (vacuolar protein sorting-associated protein 53 A)
